Glutathione metabolism in Phreatobacter cathodiphilus

Class: Sulfur metabolism. Proteins placed by automatic annotation (unreviewed entries).

Member: glutathione gamma-glutamate hydrolase (EC 3.4.19.13); gamma-glutamyltransferase (EC 2.3.2.2). Genes: ggt (C6569_19970, A0A2S0NII2)
  glutathione + H2O = L-cysteinylglycine + L-glutamate [RHEA:28807]
  an S-substituted glutathione + H2O = an S-substituted L-cysteinylglycine + L-glutamate [RHEA:59468]
  an N-terminal (5-L-glutamyl)-[peptide] + an alpha-amino acid = 5-L-glutamyl amino acid + an N-terminal L-alpha-aminoacyl-[peptide] [RHEA:23904]
Member: glutathione gamma-glutamate hydrolase (EC 3.4.19.13); gamma-glutamyltransferase (EC 2.3.2.2). Genes: ggt (C6569_17250, A0A2S0NF61)
  an S-substituted glutathione + H2O = an S-substituted L-cysteinylglycine + L-glutamate [RHEA:59468]
  an N-terminal (5-L-glutamyl)-[peptide] + an alpha-amino acid = 5-L-glutamyl amino acid + an N-terminal L-alpha-aminoacyl-[peptide] [RHEA:23904]
  glutathione + H2O = L-cysteinylglycine + L-glutamate [RHEA:28807]
